Pathway: Two-component system - Noviherbaspirillum sp. UKPF54
KEGG pathway nok02020
Organism: Noviherbaspirillum sp. UKPF54 (Prokaryotes > Bacteria > Betaproteobacteria > Noviherbaspirillum)
The steps and any description are KEGG's general ones. This genome's genes are matched to them by orthology.
Class: Environmental Information Processing > Signal transduction

Interactions and regulation (reference wiring, genes placed by orthology)
- Orthophosphate is linked to phoR (relation type not given).
- phoR activates phoB by phosphorylation.
- phoB induces expression of FAY22_18625 [ALP]/FAY22_18630 [ALP].
- Nitrate/Nitrite is linked to FAY22_08555 [narX] (relation type not given).
- FAY22_08555 [narX] activates FAY22_08550 [narL] by phosphorylation.
- FAY22_08550 [narL] represses expression of frdA, FAY22_14040 [frdB], FAY22_14035 [frdC] and frdD.
- FAY22_08550 [narL] induces expression of FAY22_08605 [narG], narH, narJ and narI.
- Potassium cation is linked to FAY22_06180 [envZ] (relation type not given).
- FAY22_06180 [envZ] activates ompR by phosphorylation.
- L-Noradrenaline/L-Adrenaline activates FAY22_18185 [qseC]/FAY22_15845 [qseC].
- FAY22_18185 [qseC]/FAY22_15845 [qseC] activates FAY22_18180 [qseB]/FAY22_15840 [qseB] by phosphorylation.
- FAY22_18180 [qseB]/FAY22_15840 [qseB] induces expression of FAY22_09165 [fliC]/FAY22_09170 [fliC], FAY22_09365 [fliA], motA/FAY22_09360 [motA], flhD and flhC.
- FAY22_02085 [tctE]/FAY22_18140 [tctE] activates FAY22_18145 [tctD] by phosphorylation.
- FAY22_18145 [tctD] induces expression of FAY22_18150 [tctC].
- FAY22_06280 [glnD] activates FAY22_10760 [glnB].
- FAY22_10760 [glnB] activates FAY22_11190 [glnL].
- FAY22_11190 [glnL] activates ntrC by phosphorylation.
- Zinc cation/Lead is linked to FAY22_05930 [zraS] (relation type not given).
- Nitrogen is linked to FAY22_11190 [glnL] and FAY22_15440 [ntrY] (relation type not given).
- FAY22_15440 [ntrY] activates FAY22_15445 [ntrX] by phosphorylation.
- FAY22_07005 [atoC] induces expression of FAY22_19705 [ACAT] group (FAY22_19705 [ACAT], FAY22_18365 [ACAT], FAY22_15600 [ACAT], FAY22_06510 [ACAT], FAY22_01185 [ACAT], FAY22_07895 [ACAT]).
- FAY22_13635 [pilS] activates the complex of FAY22_13630 [pilR] + FAY22_20880 [rpoN] by phosphorylation.
- The complex of FAY22_13630 [pilR] + FAY22_20880 [rpoN] induces expression of FAY22_12895 [pilA].
- L-Noradrenaline/L-Adrenaline is linked to FAY22_18185 [qseC]/FAY22_15845 [qseC] (relation type not given).
- The complex of FAY22_13470 [pilJ] + FAY22_13465 [chpA] + FAY22_13475 [pilI] activates FAY22_13485 [pilG] and FAY22_13480 [pilH] by phosphorylation.
- The complex of cheA/FAY22_11035 [cheA]/FAY22_20140 [cheA] + FAY22_15950 [aer] group (FAY22_15950 [aer], FAY22_13225 [aer], FAY22_09425 [tsr], FAY22_16775 [tsr], FAY22_09475 [tsr], FAY22_17225 [tsr], FAY22_01415 [mcp], FAY22_17775 [mcp], FAY22_10630 [mcp], FAY22_19295 [mcp], FAY22_19300 [mcp], FAY22_19635 [mcp], FAY22_20125 [mcp], FAY22_20145 [mcp], FAY22_20150 [mcp], FAY22_20160 [mcp], FAY22_20335 [mcp], FAY22_11915 [mcp], FAY22_12035 [mcp], FAY22_16260 [mcp], FAY22_07240 [mcp], FAY22_01945 [mcp], FAY22_02320 [mcp], FAY22_02510 [mcp], FAY22_04640 [mcp], FAY22_15620 [mcp]) + FAY22_09430 [cheW] group (FAY22_09430 [cheW], FAY22_20155 [cheW], FAY22_20165 [cheW], FAY22_06885 [cheW], FAY22_00205 [cheW]) activates cheY group (cheY, FAY22_09440 [cheY], FAY22_03760 [cheY], FAY22_20130 [cheY], FAY22_17195 [cheY]) and FAY22_09405 [cheB]/FAY22_20180 [cheB] by phosphorylation.
- FAY22_09405 [cheB]/FAY22_20180 [cheB] inhibits FAY22_15950 [aer] group by demethylation.
- FAY22_09415 [cheR]/FAY22_20170 [cheR] activates FAY22_15950 [aer] group by methylation.
- FAY22_00230 [dctR] induces expression of FAY22_02495 [dctP]/FAY22_00240 [dctP], FAY22_00245 [dctQ] and FAY22_00250 [dctM].
- FAY22_10820 [algZ] activates FAY22_10815 [algR] by phosphorylation.
- FAY22_20880 [rpoN] induces expression of FAY22_03735 [aauS].
- FAY22_03735 [aauS] activates FAY22_03730 [aauR] by phosphorylation.
- FAY22_03730 [aauR] induces expression of FAY22_21425 [gltL], gltK, FAY22_21415 [gltJ] and FAY22_21410 [gltI].
- L-Glutamate is linked to FAY22_03735 [aauS] (relation type not given).
- FAY22_00715 [regB] activates FAY22_00720 [regA] by phosphorylation.
- FAY22_00720 [regA] induces expression of FAY22_06835 [CYC] group (FAY22_06835 [CYC], FAY22_06855 [CYC], FAY22_06875 [CYC], FAY22_12040 [CYC]), petA, FAY22_21115 [CYTB], FAY22_21120 [CYC1], ccoN, ccoO, FAY22_08495 [ccoQ] and ccoP.
- flgM inhibits FAY22_09365 [fliA].

Genes
- phoR (FAY22_10505): phosphate regulon sensor histidine kinase PhoR [K07636; EC 2.7.13.3]
- phoB (FAY22_10510): phosphate regulon transcriptional regulatory protein PhoB [K07657]
- FAY22_18625: alkaline phosphatase [K01077; EC 3.1.3.1]
- FAY22_18630: alkaline phosphatase [K01077; EC 3.1.3.1]
- FAY22_21370: alkaline phosphatase [K01113; EC 3.1.3.1]
- FAY22_18980: alkaline phosphatase [K01113; EC 3.1.3.1]
- pstS (FAY22_10535): phosphate ABC transporter substrate-binding protein PstS [K02040]
- FAY22_06180: HAMP domain-containing protein [K07638; EC 2.7.13.3]
- ompR (FAY22_06185): two-component system response regulator OmpR [K07659]
- FAY22_07650: DegQ family serine endoprotease [K04771; EC 3.4.21.107]
- FAY22_05840: DegQ family serine endoprotease [K04771; EC 3.4.21.107]
- FAY22_11825: MdtA/MuxA family multidrug efflux RND transporter periplasmic adaptor subunit [K07799]
- FAY22_11820: multidrug transporter subunit MdtC [K07788]
- FAY22_11815: nodulation protein [K07789]
- FAY22_18635: copper-binding protein [K07810]
- FAY22_05720: efflux RND transporter periplasmic adaptor subunit [K07798]
- FAY22_05725: efflux RND transporter permease subunit [K07787]
- FAY22_18185: GHKL domain-containing protein [K07645; EC 2.7.13.3]
- FAY22_15845: HAMP domain-containing protein [K07645; EC 2.7.13.3]
- FAY22_18180: response regulator [K07666]
- FAY22_15840: response regulator [K07666]
- flhD (FAY22_09470): flagellar transcriptional regulator FlhD [K02403]
- flhD (FAY22_04360): flagellar transcriptional regulator FlhD [K02403]
- flhC (FAY22_09465): flagellar transcriptional regulator FlhC [K02402]
- FAY22_09165: flagellin [K02406]
- FAY22_09170: flagellin [K02406]
- FAY22_09365: RNA polymerase sigma factor FliA [K02405]
- FAY22_09360: flagellar motor protein [K02556]
- motA (FAY22_09455): flagellar motor stator protein MotA [K02556]
- FAY22_02085: sensor histidine kinase [K07649; EC 2.7.13.3]
- FAY22_18140: HAMP domain-containing protein [K07649; EC 2.7.13.3]
- FAY22_18145: response regulator [K07774]
- FAY22_18150: tripartite tricarboxylate transporter substrate binding protein [K07795]
- FAY22_14605: heme A synthase [K02259; EC 1.17.99.9]
- dnaA (FAY22_18065): chromosomal replication initiator protein DnaA [K02313]
- FAY22_09770: CoA ester lyase [K01644; EC 4.1.3.34]
- FAY22_02490: CoA ester lyase [K01644; EC 4.1.3.34]
- FAY22_17905: anaerobic C4-dicarboxylate transporter [K07792]
- FAY22_10820: histidine kinase [K08082; EC 2.7.13.3]
- FAY22_10815: response regulator transcription factor [K08083]
- FAY22_08555: HAMP domain-containing protein [K07673; EC 2.7.13.3]
- FAY22_08550: response regulator [K07684]
- FAY22_08605: nitrate reductase subunit alpha [K00370; EC 1.7.5.1, 1.7.99.-]
- narH (FAY22_08600): nitrate reductase subunit beta [K00371; EC 1.7.5.1, 1.7.99.-]
- narI (FAY22_08590): respiratory nitrate reductase subunit gamma [K00374; EC 1.7.5.1, 1.7.99.-]
- narJ (FAY22_08595): nitrate reductase molybdenum cofactor assembly chaperone [K00373]
- frdA (FAY22_14045): fumarate reductase (quinol) flavoprotein subunit [K00244; EC 1.3.5.1]
- FAY22_14040: succinate dehydrogenase/fumarate reductase iron-sulfur subunit [K00245; EC 1.3.5.1]
- FAY22_14035: fumarate reductase subunit C [K00246]
- frdD (FAY22_14030): fumarate reductase subunit FrdD [K00247]
- FAY22_02710: HAMP domain-containing protein [K07675; EC 2.7.13.3]
- FAY22_18955: response regulator [K07675; EC 2.7.13.3]
- FAY22_09110: PAS domain S-box protein [K07675; EC 2.7.13.3]
- FAY22_02705: response regulator transcription factor [K07689]
- FAY22_09115: response regulator transcription factor [K07689]
- FAY22_06280: [protein-PII] uridylyltransferase [K00990; EC 2.7.7.59]
- FAY22_10760: P-II family nitrogen regulator [K04751]
- FAY22_11190: PAS domain-containing sensor histidine kinase [K07708; EC 2.7.13.3]
- ntrC (FAY22_11185): nitrogen regulation protein NR(I) [K07712]
- FAY22_15440: HAMP domain-containing protein [K13598; EC 2.7.13.3]
- FAY22_15445: response regulator [K13599]
- FAY22_05930: HAMP domain-containing protein [K07709; EC 2.7.13.3]
- FAY22_07005: sigma-54-dependent Fis family transcriptional regulator [K07714]
- FAY22_19705: acetyl-CoA C-acyltransferase [K00626; EC 2.3.1.9]
- FAY22_18365: acetyl-CoA C-acetyltransferase [K00626; EC 2.3.1.9]
- FAY22_15600: acetyl-CoA C-acyltransferase [K00626; EC 2.3.1.9]
- FAY22_06510: acetyl-CoA C-acyltransferase [K00626; EC 2.3.1.9]
- FAY22_01185: acetyl-CoA C-acetyltransferase [K00626; EC 2.3.1.9]
- FAY22_07895: acetyl-CoA C-acyltransferase [K00626; EC 2.3.1.9]
- FAY22_10850: dicarboxylate/amino acid:cation symporter [K11103]
- FAY22_13635: two-component sensor histidine kinase [K02668; EC 2.7.13.3]
- FAY22_13630: sigma-54-dependent Fis family transcriptional regulator [K02667]
- FAY22_20880: RNA polymerase factor sigma-54 [K03092]
- FAY22_12895: prepilin-type N-terminal cleavage/methylation domain-containing protein [K02650]
- FAY22_09415: chemotaxis protein CheR [K00575; EC 2.1.1.80]
- FAY22_20170: protein-glutamate O-methyltransferase CheR [K00575; EC 2.1.1.80]
- FAY22_01415: HAMP domain-containing protein [K03406]
- FAY22_17775: HAMP domain-containing protein [K03406]
- FAY22_10630: methyl-accepting chemotaxis protein [K03406]
- FAY22_19295: hypothetical protein [K03406]
- FAY22_19300: HAMP domain-containing protein [K03406]
- FAY22_19635: hypothetical protein [K03406]
- FAY22_20125: chemotaxis protein [K03406]
- FAY22_20145: methyl-accepting chemotaxis protein [K03406]
- FAY22_20150: methyl-accepting chemotaxis protein [K03406]
- FAY22_20160: HAMP domain-containing protein [K03406]
- FAY22_20335: HAMP domain-containing protein [K03406]
- FAY22_11915: HAMP domain-containing protein [K03406]
- FAY22_12035: methyl-accepting chemotaxis protein [K03406]
- FAY22_16260: hypothetical protein [K03406]
- FAY22_07240: chemotaxis protein [K03406]
- FAY22_01945: hypothetical protein [K03406]
- FAY22_02320: methyl-accepting chemotaxis protein [K03406]
- FAY22_02510: HAMP domain-containing protein [K03406]
- FAY22_04640: HAMP domain-containing protein [K03406]
- FAY22_15620: methyl-accepting chemotaxis protein [K03406]
- FAY22_09425: HAMP domain-containing protein [K05874]
- FAY22_16775: HAMP domain-containing protein [K05874]
- FAY22_09475: HAMP domain-containing protein [K05874]
- FAY22_17225: HAMP domain-containing protein [K05874]
- FAY22_15950: PAS domain S-box protein [K03776]
- FAY22_13225: PAS domain S-box protein [K03776]
- FAY22_09430: chemotaxis protein CheW [K03408]
- FAY22_20155: purine-binding chemotaxis protein CheW [K03408]
- FAY22_20165: purine-binding chemotaxis protein CheW [K03408]
- FAY22_06885: hypothetical protein [K03408]
- FAY22_00205: chemotaxis protein CheW [K03408]
- cheA (FAY22_09435): chemotaxis protein CheA [K03407; EC 2.7.13.3]
- FAY22_11035: chemotaxis protein CheA [K03407; EC 2.7.13.3]
- FAY22_20140: chemotaxis protein CheA [K03407; EC 2.7.13.3]
- cheY (FAY22_09400): chemotaxis protein CheY [K03413]
- FAY22_09440: response regulator [K03413]
- FAY22_03760: response regulator [K03413]
- FAY22_20130: response regulator [K03413]
- FAY22_17195: response regulator [K03413]
- FAY22_09405: chemotaxis response regulator protein-glutamate methylesterase [K03412; EC 3.1.1.61, 3.5.1.44]
- FAY22_20180: chemotaxis response regulator protein-glutamate methylesterase [K03412; EC 3.1.1.61, 3.5.1.44]
- FAY22_13470: methyl-accepting chemotaxis protein [K02660]
- FAY22_13475: chemotaxis protein CheW [K02659]
- FAY22_13465: response regulator [K06596]
- FAY22_13485: response regulator [K02657]
- FAY22_13480: response regulator [K02658]
- FAY22_00230: response regulator transcription factor [K11712]
- FAY22_02495: DctP family TRAP transporter solute-binding subunit [K11688]
- FAY22_00240: DctP family TRAP transporter solute-binding subunit [K11688]
- FAY22_00245: TRAP transporter small permease [K11689]
- FAY22_00250: TRAP transporter large permease subunit [K11690]
- FAY22_03735: sensor histidine kinase [K17060; EC 2.7.13.3]
- FAY22_03730: sigma-54-dependent Fis family transcriptional regulator [K17061]
- FAY22_21425: amino acid ABC transporter ATP-binding protein [K10004; EC 7.4.2.1]
- gltK (FAY22_21420): glutamate/aspartate ABC transporter permease GltK [K10002]
- FAY22_21415: amino acid ABC transporter permease [K10003]
- FAY22_21410: glutamate/aspartate ABC transporter substrate-binding protein [K10001]
- FAY22_07460: Crp/Fnr family transcriptional regulator [K10914]
- FAY22_19920: Crp/Fnr family transcriptional regulator [K10914]
- FAY22_00715: HAMP domain-containing histidine kinase [K15011; EC 2.7.13.3]
- FAY22_00720: response regulator transcription factor [K15012]
- petA (FAY22_13930): ubiquinol-cytochrome c reductase iron-sulfur subunit [K00411; EC 7.1.1.8]
- petA (FAY22_21110): ubiquinol-cytochrome c reductase iron-sulfur subunit [K00411; EC 7.1.1.8]
- petA (FAY22_08135): ubiquinol-cytochrome c reductase iron-sulfur subunit [K00411; EC 7.1.1.8]
- FAY22_21115: cytochrome bc complex cytochrome b subunit [K00412]
- FAY22_21120: cytochrome c1 [K00413]
- FAY22_06835: c-type cytochrome [K08738]
- FAY22_06855: c-type cytochrome [K08738]
- FAY22_06875: c-type cytochrome [K08738]
- FAY22_12040: c-type cytochrome [K08738]
- ccoN (FAY22_08505): cytochrome-c oxidase, cbb3-type subunit I [K00404; EC 7.1.1.9]
- ccoO (FAY22_08500): cytochrome-c oxidase, cbb3-type subunit II [K00405]
- FAY22_08495: cbb3-type cytochrome c oxidase subunit 3 [K00407]
- ccoP (FAY22_08490): cytochrome-c oxidase, cbb3-type subunit III [K00406]
- FAY22_13220: TolC family outer membrane protein [K12340]
- FAY22_09075: TolC family outer membrane protein [K12340]
- FAY22_14220: sugar ABC transporter substrate-binding protein [K01991]
- FAY22_05570: hypothetical protein [K01991]
- FAY22_04940: low molecular weight phosphotyrosine protein phosphatase [K25307; EC 3.1.3.48]
- FAY22_12180: tyrosine protein kinase [K16692; EC 2.7.10.3]
- FAY22_05575: polysaccharide biosynthesis tyrosine autokinase [K16692; EC 2.7.10.3]
- FAY22_13310: UDP-N-acetylglucosamine 2-epimerase (non-hydrolyzing) [K01791; EC 5.1.3.14]
- FAY22_14100: UDP-N-acetylglucosamine 2-epimerase (non-hydrolyzing) [K01791; EC 5.1.3.14]
- FAY22_02650: response regulator [K20975; EC 2.7.13.3]
- flgM (FAY22_09345): flagellar biosynthesis anti-sigma factor FlgM [K02398]
